Sulfate assimilation in Caenorhabditis brenneri

Class: Sulfur metabolism. Proteins placed by automatic annotation (unreviewed entries).

Other members. Genes: Cbn-pps-1 (CAEBREN_23296, G0NUQ7)
